A KEGG organism pathway
Organism: Salinispora arenicola (Prokaryotes > Bacteria > Actinomycetota > Salinispora)
Genes are placed on KEGG's reference pathway by orthology. The organism may not use every step.

Genes:
  Sare_3518: DNA polymerase III, epsilon subunit [K02342; EC 2.7.7.7]
  Sare_1784: DNA polymerase III, alpha subunit [K02337; EC 2.7.7.7]
  Sare_0252: DNA polymerase III, subunits gamma and tau [K02343; EC 2.7.7.7]
  Sare_4403: DNA polymerase III, delta prime subunit [K02341; EC 2.7.7.7]
  Sare_3846: DNA polymerase III, delta subunit [K02340; EC 2.7.7.7]
  Sare_0002: DNA polymerase III, beta subunit [K02338; EC 2.7.7.7]
  Sare_5064: replicative DNA helicase [K02314; EC 5.6.2.3]
  Sare_3802: DNA primase [K02316; EC 2.7.7.101]
  Sare_3930: single-strand binding protein [K03111]
  Sare_5067: single-strand binding protein [K03111]
  Sare_3595: Phosphoglycerate mutase [K22316; EC 3.1.26.4, 3.1.3.73]
  Sare_1201: Ribonuclease H [K03470; EC 3.1.26.4]
  Sare_3372: DNA polymerase I [K02335; EC 2.7.7.7]
  Sare_1109: DNA ligase, NAD-dependent [K01972; EC 6.5.1.2]

The pathway described above: DNA replication - Salinispora arenicola
KEGG pathway saq03030
Class: Genetic Information Processing > Replication and repair
